Cell wall organisation > cutin and suberin > cutin polyester biosynthesis > cutin synthase (CD)
Sequoiadendron giganteum, MapMan bin assignment (PLAZA 5.0)

Identifier: 21.9.5.2
Parent bin: Cell wall organisation > cutin and suberin > cutin polyester biosynthesis

Genes assigned to this bin (18):
SEGI_20535 SEGI_28137 SEGI_34009 SEGI_24948 SEGI_38994 SEGI_17036 SEGI_40470 SEGI_27835 SEGI_37315 SEGI_02731 SEGI_31635 SEGI_08218 SEGI_35283 SEGI_04818 SEGI_29679 SEGI_15578 SEGI_38318 SEGI_13332
